# Vesicle trafficking > endocytic trafficking > ESCRT-mediated sorting > ESCRT-III complex > component VPS32/SNF7

Organism: Cenchrus purpureus
Source: MapMan bin assignment (PLAZA 5.0)

Genes assigned to this bin (8):
- GWHGAORA029544
- GWHGAORA043069
- GWHGAORA032422
- GWHGAORA005635
- GWHGAORA043949
- GWHGAORA010740
- GWHGAORA005643
- GWHGAORA056958

Identifier: 22.4.1.3.2
Parent bin: Vesicle trafficking > endocytic trafficking > ESCRT-mediated sorting > ESCRT-III complex
